Gut microbiome atlas model msp_0887: Ascorbate and aldarate metabolism
Organism: unclassified Lachnospiraceae (metagenomic species pangenome msp_0887)
4 reactions.
The model file names no subsystems; reactions are grouped by the subsystem or pathway that their identifiers have in BiGG, VMH, KEGG or MetaCyc, so a group may be only a fragment of its pathway.

1. 5-Dehydro-4-deoxy-D-glucarate tartronate-semialdehyde-lyase, EC 4.1.2.20
   5-Dehydro-4-deoxy-D-glucarate <-> Pyruvate + Tartronate semialdehyde  (cytosol)

2. rxn02346, EC 4.1.2.20
   Pyruvate + Tartronate semialdehyde <-> 2-Dehydro-3-deoxy-D-glucarate  (cytosol)

3. D-Glucuronolactone:NAD+ oxidoreductase, EC 1.2.1.3
   2 H2O + NAD + Glucurone -> NADH + 3 H+ + D-Glucarate  (cytosol)

4. rxn07489, EC 3.1.3.-
   H2O + L-Galactose 1-phosphate -> Phosphate + H+ + L-Galactose  (cytosol)